Vitamins and Cofactor Biosynthesis in Hydrogenovibrio crunogenus XCL 2
Subsystem of EMBL GEMs Hydrogenovibrio crunogenus XCL 2, a genome-scale metabolic model of Hydrogenovibrio crunogenus XCL 2. It holds 4 reactions and 2 genes.
The model file names no subsystems; reactions are grouped by the subsystem or pathway that their identifiers have in BiGG, VMH, KEGG or MetaCyc, so a group may be only a fragment of its pathway.

1. Hydroxymethylpyrimidine kinase (CTP)
   4-Amino-5-hydroxymethyl-2-methylpyrimidine + CTP → 4-Amino-2-methyl-5-phosphomethylpyrimidine + CDP + H+  (cytosol)
   Genes: WP_011369565.1

2. Hydroxymethylpyrimidine kinase (UTP)
   4-Amino-5-hydroxymethyl-2-methylpyrimidine + UTP → 4-Amino-2-methyl-5-phosphomethylpyrimidine + H+ + UDP  (cytosol)
   Genes: WP_011369565.1

3. Hydroxymethylpyrimidine kinase (GTP)
   4-Amino-5-hydroxymethyl-2-methylpyrimidine + GTP → 4-Amino-2-methyl-5-phosphomethylpyrimidine + GDP + H+  (cytosol)
   Genes: WP_011369565.1

4. Phosphopantothenate-cysteine ligase, EC 6.3.2.5
   D-4'-Phosphopantothenate + CTP + L-Cysteine → N-((R)-4-Phosphopantothenoyl)-L-cysteine + CDP + H+ + Phosphate  (cytosol)
   Genes: WP_011371332.1